L-threonine biosynthesis in Wolfiporia cocos MD-104 SS10

Class: Amino-acid biosynthesis. Proteins placed by automatic annotation (unreviewed entries).

Sub-pathway: L-threonine from L-aspartate
Step 3 of 5: homoserine dehydrogenase (EC 1.1.1.3). Genes: WOLCODRAFT_139734 (A0A2H3IYK9)
  L-homoserine + NADP(+) = L-aspartate 4-semialdehyde + NADPH + H(+) [RHEA:15761]
Step 4 of 5: homoserine kinase (EC 2.7.1.39). Genes: WOLCODRAFT_129681 (A0A2H3IV10)
  L-homoserine + ATP = O-phospho-L-homoserine + ADP + H(+) [RHEA:13985]
